L-citrulline degradation

Organism: Arabidopsis lyrata
Source: AlyrataCyc enzyme list, placed on PMN pathways by enzyme name (computationally predicted pathway/genome database)

Steps:
1. H+ + L-citrulline + phosphate <=> L-ornithine + carbamoyl phosphate (EC 2.1.3.3; ORNCARBAMTRANSFER-RXN)
   enzyme: ornithine carbamoyltransferase, encoded by AL2G35250
2. carbamoyl phosphate + ADP <=> carbamate + ATP (EC 2.7.2; RXN-14196)
   enzyme: carbamate kinase, encoded by AL5G17190, AL1G43750
3. carbamate + 2 H+ => CO2 + ammonium (EC 4.2.1.104; RXN0-5222; spontaneous)

Genes (3): AL2G35250, AL5G17190, AL1G43750

Identifier: CITRULLINE-DEG-PWY
Pathway class: Other Amino Acid Degradation
Evidence in the reference record: computational

Summary (from the reference record of this pathway):
General background: The citrulline degradation pathway is widely distributed among prokaryotic organisms but occurs also in eukaryotic organisms, often associated with the degradation of arginine into citrulline (e.g. arginine degradation VI (arginase 2 pathway)). About the pathway: The enzymes of this pathway, as well as arginine deiminase, have also been found in Arabidopsis thaliana, and it was shown that Arabidopsis chloroplasts can metabolize arginine and citrulline all the way to CO2. However, since Arabidopsis rarely encounters exogenous citrulline, it is thought that in this organism the pathway may serve as a means for extracting nitrogen from endogenous sources [PMID 8278506]. Organisms that employ this pathway use the enzyme ornithine carbamoyltransferase to convert L-citrulline to L-ornithine and carbamoyl-phosphate. The latter is then broken into ammonia and CO2 in an ATP-forming reaction, catalyzed by the enzyme carbamate kinase. The ornithine carbamoyltransferase (OTC) has been identified from a T-DNA-tagged mutant of Arabidopsis and has been shown to be encoded by a gene that overlaps with another, unrelated gene (AUL1), one of the rare cases of gene convergence observed in Arabidopsis [PMID 10561504]. Ornithine carbamoyltransferase has also been cloned from other plant sources such as Pisum sativum [PMID 8914525] and Canavalia lineata [PMID 10987149] [PMID 11575720].
